Histidine metabolism - Streptomyces harbinensis
KEGG pathway shar00340
Organism: Streptomyces harbinensis (Prokaryotes > Bacteria > Actinomycetota > Streptomyces)
Derived from the reference map by orthology, which does not show that the pathway is active here.
Only part of this genome's gene assignments is listed here.
Class: Metabolism > Amino acid metabolism

## Histidine biosynthesis, PRPP => histidine (module M00026, complete in this genome)
Step 1: 5-Phospho-alpha-D-ribose 1-diphosphate <=> 1-(5-Phospho-D-ribosyl)-ATP. 1-(5-Phospho-D-ribosyl)-ATP + Diphosphate <=> ATP + 5-Phospho-alpha-D-ribose 1-diphosphate (R01071, EC 2.4.2.17). Catalysed by ATP phosphoribosyltransferase: HUT13_02260.
Step 2: 1-(5-Phospho-D-ribosyl)-ATP => Phosphoribosyl-AMP. 1-(5-Phospho-D-ribosyl)-ATP + H2O <=> Phosphoribosyl-AMP + Diphosphate (R04035, EC 3.6.1.31). Catalysed by phosphoribosyl-ATP pyrophosphohydrolase: HUT13_02265.
Step 3: Phosphoribosyl-AMP => 5-(5-Phospho-D-ribosylaminoformimino)-1-(5-phosphoribosyl)-imidazole-4-carboxamide. Phosphoribosyl-AMP + H2O <=> 5-(5-Phospho-D-ribosylaminoformimino)-1-(5-phosphoribosyl)-imidazole-4-carboxamide (R04037, EC 3.5.4.19). Catalysed by phosphoribosyl-AMP cyclohydrolase: hisI (HUT13_05475).
Step 4: 5-(5-Phospho-D-ribosylaminoformimino)-1-(5-phosphoribosyl)-imidazole-4-carboxamide <=> N-(5'-Phospho-D-1'-ribulosylformimino)-5-amino-1-(5''-phospho-D-ribosyl)-4-imidazolecarboxamide (R04640, EC 5.3.1.16). Catalysed by phosphoribosyl isomerase A: priA (HUT13_05670).
Step 5: N-(5'-Phospho-D-1'-ribulosylformimino)-5-amino-1-(5''-phospho-D-ribosyl)-4-imidazolecarboxamide => D-erythro-1-(Imidazol-4-yl)glycerol 3-phosphate. N-(5'-Phospho-D-1'-ribulosylformimino)-5-amino-1-(5''-phospho-D-ribosyl)-4-imidazolecarboxamide + L-Glutamine <=> D-erythro-1-(Imidazol-4-yl)glycerol 3-phosphate + 1-(5'-Phosphoribosyl)-5-amino-4-imidazolecarboxamide + L-Glutamate (R04558, EC 4.3.2.10). Catalysed by imidazole glycerol-phosphate synthase subunit HisF: hisF (HUT13_05660); imidazole glycerol-phosphate synthase subunit HisH: hisH (HUT13_05675).
Step 6: D-erythro-1-(Imidazol-4-yl)glycerol 3-phosphate => 3-(Imidazol-4-yl)-2-oxopropyl phosphate. D-erythro-1-(Imidazol-4-yl)glycerol 3-phosphate <=> 3-(Imidazol-4-yl)-2-oxopropyl phosphate + H2O (R03457, EC 4.2.1.19). Catalysed by imidazoleglycerol-phosphate dehydratase: hisB (HUT13_05685).
Step 7: 3-(Imidazol-4-yl)-2-oxopropyl phosphate <=> L-Histidinol phosphate. L-Histidinol phosphate + 2-Oxoglutarate <=> 3-(Imidazol-4-yl)-2-oxopropyl phosphate + L-Glutamate (R03243, EC 2.6.1.9). Catalysed by histidinol-phosphate aminotransferase: HUT13_05690, HUT13_10740, hisC (HUT13_13680).
Step 8: L-Histidinol phosphate => L-Histidinol. L-Histidinol phosphate + H2O <=> L-Histidinol + Orthophosphate (R03013, EC 3.1.3.15). Catalysed by histidinol-phosphatase: hisN (HUT13_04990), hisN (HUT13_18940).
Step 9: L-Histidinol => L-Histidinal. L-Histidinol + NAD+ <=> L-Histidinal + NADH + H+ (R03012, EC 1.1.1.23). Catalysed by histidinol dehydrogenase: hisD (HUT13_05695).
Step 10: L-Histidinal => L-Histidine. L-Histidinal + H2O + NAD+ <=> L-Histidine + NADH + H+ (R01163, EC 1.1.1.23). Catalysed by histidinol dehydrogenase: hisD.

## Ergothioneine biosynthesis, bacteria, histidine => ergothioneine (module M01062, partly present)
Step 1: L-Glutamate + L-Cysteine => gamma-L-Glutamyl-L-cysteine. ATP + L-Glutamate + L-Cysteine <=> ADP + Orthophosphate + gamma-L-Glutamyl-L-cysteine (R00894, EC 6.3.2.2). Catalysed by glutamate---cysteine ligase: egtA (HUT13_20285).
Step 2: New starting compound: L-Histidine => Hercynine. L-Histidine + 3 S-Adenosyl-L-methionine + H+ <=> Hercynine + 3 S-Adenosyl-L-homocysteine (R01169, EC 2.1.1.44). Catalysed by L-histidine Nalpha-methyltransferase: HUT13_20305.
Step 3: gamma-L-Glutamyl-L-cysteine + Hercynine => gamma-L-Glutamyl-S-(hercyn-2-yl)-L-cysteine S-oxide. Hercynine + gamma-L-Glutamyl-L-cysteine + Oxygen <=> gamma-L-Glutamyl-S-(hercyn-2-yl)-L-cysteine S-oxide + H2O (R11013, EC 1.14.99.50). Catalysed by gamma-glutamyl hercynylcysteine S-oxide synthase: HUT13_20290.
Step 4: gamma-L-Glutamyl-S-(hercyn-2-yl)-L-cysteine S-oxide => S-(Hercyn-2-yl)-L-cysteine S-oxide. gamma-L-Glutamyl-S-(hercyn-2-yl)-L-cysteine S-oxide + H2O <=> S-(Hercyn-2-yl)-L-cysteine S-oxide + L-Glutamate (R11021, EC 3.5.1.118). Catalysed by gamma-glutamyl hercynylcysteine S-oxide hydrolase: egtC (HUT13_20295).
Step 5: S-(Hercyn-2-yl)-L-cysteine S-oxide => Ergothioneine. Reaction R11023.

## Histidine degradation, histidine => N-formiminoglutamate => glutamate (module M00045, partly present)
Step 1: L-Histidine => Urocanate. L-Histidine <=> Urocanate + Ammonia (R01168, EC 4.3.1.3). Catalysed by histidine ammonia-lyase: hutH (HUT13_17840).
Step 2: Urocanate => 4-Imidazolone-5-propanoate. 4-Imidazolone-5-propanoate <=> Urocanate + H2O (R02914, EC 4.2.1.49). Catalysed by urocanate hydratase: hutU (HUT13_11670).
Step 3: 4-Imidazolone-5-propanoate => N-Formimino-L-glutamate. 4-Imidazolone-5-propanoate + H2O <=> N-Formimino-L-glutamate (R02288, EC 3.5.2.7). Catalysed by imidazolonepropionase: HUT13_11655.
Step 4: N-Formimino-L-glutamate => N-Formyl-L-glutamate. Reaction R02286.
Step 5: N-Formyl-L-glutamate => L-Glutamate. Reaction R00525.

## Further reactions
Imidazole-4-acetaldehyde => Imidazole-4-acetate. Imidazole-4-acetaldehyde + NAD+ + H2O <=> Imidazole-4-acetate + NADH + H+ (R04065, EC 1.2.1.3). Catalysed by aldehyde dehydrogenase (NAD+): HUT13_17735.
N-Methylhistamine => Methylimidazole acetaldehyde. N-Methylhistamine + H2O + Oxygen <=> Methylimidazole acetaldehyde + Ammonia + Hydrogen peroxide (R04674, EC 1.4.3.4). Catalysed by monoamine oxidase: HUT13_24630.

## Modules complete in this genome
Histidine biosynthesis, PRPP => histidine (M00026)
